Organism: Pisum sativum
Source: MapMan bin assignment (PLAZA 5.0)

Genes assigned to this bin (1):
- Psat2g158360

MapMan bin: Coenzyme metabolism > coenzyme A biosynthesis > phosphopantetheine adenylyl transferase
Identifier: 7.4.5
Parent bin: Coenzyme metabolism > coenzyme A biosynthesis
